Type III secretion system in Immundisolibacter cernigliae TR3.2

Genome GCF_001697225.1 (Gammaproteobacteria); 5 of 37 orthologous groups present.

- FlgN, Flagellar biosynthesis/type III secretory pathway chaperone FlgN (COG3418): PG2T_RS05715 (WP_068803349.1, 125 aa)
- MltE, Lytic murein transglycosylase or regulatory protein (may contain LysM/invasin domain), includes type III secretion system proteins IagB/IpgF/YsaH (COG0741): PG2T_RS03700 (WP_068807679.1, 521 aa), PG2T_RS08415 (WP_068804183.1, 443 aa), PG2T_RS15845 (WP_236953264.1, 207 aa)
- SctL, Flagellar biosynthesis/Type III secretion system stator protein FliH/YscL/OrgB/HrpE, SctL family (COG1317): PG2T_RS07455 (WP_068803876.1, 200 aa)
- SctN, Flagellar biosynthesis/Type III secretion system ATPase FliI/YscN/InvC/EscN, SctN family (COG1157): PG2T_RS07460 (WP_083214819.1, 450 aa)
- SctQ, Flagellar biosynthesis/Type III secretion system protein FliN/YscQ/SpaO/HrcQ, SctQ family (COG1886): PG2T_RS01160 (WP_068802449.1, 115 aa)
Not found in this genome: LcrH (COG6021), LcrQ (COG6030), SctA (COG6009), SctB (COG6010), SctD (COG6011), SctE (COG5613), SctF (COG6012), SctG (COG3126), SctI (COG6013), SctJ (COG4669), SctK (COG6014), SctO (COG6015), SctP (COG6016), SctR (COG4790), SctS (COG4794), SctT (COG4791), SctU (COG4792), SctV (COG4789), SctW (COG6017), SycN (COG6023), TyeA (COG6024), YlqH (COG2257), YopE (COG6025), YopH (COG5599), YopM (COG4886), YopP (COG6026), YopR (COG6028), YopT (COG6029), YscB (COG6020), YscE (COG6019), YscG (COG6018), YscX (COG6022)
